MapMan bin: Lipid metabolism > phytosterol metabolism > plant sterol pathway
Species: Manihot esculenta
Database: MapMan bin assignment (MapMan store resource 540)
Identifier: 5.5.1
Parent bin: Lipid metabolism > phytosterol metabolism
Child terms with annotated genes: Lipid metabolism > phytosterol metabolism > plant sterol pathway > sterol C-24 methyltransferase (6); Lipid metabolism > phytosterol metabolism > plant sterol pathway > obtusifoliol 14-alpha demethylase (4); Lipid metabolism > phytosterol metabolism > plant sterol pathway > sterol delta14 reductase (1); Lipid metabolism > phytosterol metabolism > plant sterol pathway > sterol delta8-delta7 isomerase (1); Lipid metabolism > phytosterol metabolism > plant sterol pathway > delta7-sterol C-5 desaturase (2); Lipid metabolism > phytosterol metabolism > plant sterol pathway > sterol delta7 reductase (1); Lipid metabolism > phytosterol metabolism > plant sterol pathway > sterol delta24 reductase (1); Lipid metabolism > phytosterol metabolism > plant sterol pathway > cyclopropylsterol isomerase (CPI) (2); Lipid metabolism > phytosterol metabolism > plant sterol pathway > sterol C-22 desaturase (2)

Lipid metabolism > phytosterol metabolism > plant sterol pathway > sterol C-24 methyltransferase (6):
- LOC110606716 (24-methylenesterol C-methyltransferase 2)
- LOC110615919 (24-methylenesterol C-methyltransferase 2)
- LOC110618568 (cycloartenol-C-24-methyltransferase)
- LOC110620358 (cycloartenol-C-24-methyltransferase)
- LOC110623913 (cycloartenol-C-24-methyltransferase)
- LOC110625967 (24-methylenesterol C-methyltransferase 2)

Lipid metabolism > phytosterol metabolism > plant sterol pathway > obtusifoliol 14-alpha demethylase (4):
- LOC110603980 (sterol 14-demethylase)
- LOC110621258 (sterol 14-demethylase)
- manes.09g188700
- manes.09g188800

Lipid metabolism > phytosterol metabolism > plant sterol pathway > sterol delta14 reductase (1):
- LOC110621907 (delta(14)-sterol reductase)

Lipid metabolism > phytosterol metabolism > plant sterol pathway > sterol delta8-delta7 isomerase (1):
- LOC110627430 (probable 3-beta-hydroxysteroid-Delta(8),Delta(7)-isomerase)

Lipid metabolism > phytosterol metabolism > plant sterol pathway > delta7-sterol C-5 desaturase (2):
LOC110604160 LOC110613475

Lipid metabolism > phytosterol metabolism > plant sterol pathway > sterol delta7 reductase (1):
LOC110631355

Lipid metabolism > phytosterol metabolism > plant sterol pathway > sterol delta24 reductase (1):
- LOC110611449 (delta(24)-sterol reductase)

Lipid metabolism > phytosterol metabolism > plant sterol pathway > cyclopropylsterol isomerase (CPI) (2):
- LOC110617245 (cycloeucalenol cycloisomerase)
- LOC110631103 (cycloeucalenol cycloisomerase)

Lipid metabolism > phytosterol metabolism > plant sterol pathway > sterol C-22 desaturase (2):
LOC110621253 LOC110609904
